Biosynthesis of various plant secondary metabolites - Flavobacterium cupriresistens
KEGG pathway fcg00999
Organism: Flavobacterium cupriresistens (Prokaryotes > Bacteria > Bacteroidota > Flavobacterium)
Derived from the reference map by orthology, which does not show that the pathway is active here.
Class: Metabolism > Biosynthesis of other secondary metabolites

Reactions:
L-Methionine => S-Adenosyl-L-methionine. Orthophosphate + Diphosphate + S-Adenosyl-L-methionine <=> ATP + L-Methionine + H2O (R00177, EC 2.5.1.6). Catalysed by S-adenosylmethionine synthetase: metK (LNP23_07275).
cis-beta-D-Glucosyl-2-hydroxycinnamate => cis-2-Hydroxycinnamate. cis-beta-D-Glucosyl-2-hydroxycinnamate + H2O <=> cis-2-Hydroxycinnamate + D-Glucose (R04998, EC 3.2.1.21). Catalysed by beta-glucosidase: LNP23_07700, bglX (LNP23_13985), LNP23_14600; beta-glucosidase: LNP23_21840.
